A KEGG organism pathway
Organism: Mycolicibacillus parakoreensis (Prokaryotes > Bacteria > Actinomycetota > Mycolicibacillus)
The steps and any description are KEGG's general ones. This genome's genes are matched to them by orthology.
Only part of this genome's gene assignments is listed here.

Reactions
* L-Methionine => S-Adenosyl-L-methionine. Orthophosphate + Diphosphate + S-Adenosyl-L-methionine <=> ATP + L-Methionine + H2O (R00177, EC 2.5.1.6). Catalysed by S-adenosylmethionine synthetase: metK (MIU77_09730).
* cis-beta-D-Glucosyl-2-hydroxycinnamate => cis-2-Hydroxycinnamate. cis-beta-D-Glucosyl-2-hydroxycinnamate + H2O <=> cis-2-Hydroxycinnamate + D-Glucose (R04998, EC 3.2.1.21). Catalysed by beta-glucosidase: MIU77_00420.

The pathway described above: Biosynthesis of various plant secondary metabolites - Mycolicibacillus parakoreensis
KEGG pathway mpak00999
Class: Metabolism > Biosynthesis of other secondary metabolites
